# CCL22
Organism: Ovis aries

Receptors in cell-cell communication lists:
- ACKR4: listed by ConnectomeDB2025; inferred from the human pair; PMID 32480426
- CCR4: listed by ConnectomeDB2025; inferred from the human pair; PMID 9430724, 9743322, 9933589